Tetrahydrofolate interconversion in Pusillibacter faecalis

Class: One-carbon metabolism. Proteins placed by automatic annotation (unreviewed entries).

Member: glycine hydroxymethyltransferase (EC 2.1.2.1). Genes: glyA (MM59RIKEN_03790, A0A810Q4R2)
  (6R)-5,10-methylene-5,6,7,8-tetrahydrofolate + glycine + H2O = (6S)-5,6,7,8-tetrahydrofolate + L-serine [RHEA:15481]
Member: formate--tetrahydrofolate ligase (EC 6.3.4.3). Genes: fhs (MM59RIKEN_00250, A0A810QAI9)
  (6S)-5,6,7,8-tetrahydrofolate + formate + ATP = (6R)-10-formyltetrahydrofolate + ADP + phosphate [RHEA:20221]
Member: methylenetetrahydrofolate dehydrogenase (NADP(+)) (EC 1.5.1.5); methenyltetrahydrofolate cyclohydrolase (EC 3.5.4.9). Genes: folD (MM59RIKEN_00230, A0A810Q3Z3)
  (6R)-5,10-methylene-5,6,7,8-tetrahydrofolate + NADP(+) = (6R)-5,10-methenyltetrahydrofolate + NADPH [RHEA:22812]
  (6R)-5,10-methenyltetrahydrofolate + H2O = (6R)-10-formyltetrahydrofolate + H(+) [RHEA:23700]
